Protein lipoylation via endogenous pathway in Hylemonella gracilis ATCC 19624

Class: Protein modification. Proteins placed by automatic annotation (unreviewed entries).

Sub-pathway: protein N(6)-(lipoyl)lysine from octanoyl-[acyl-carrier-protein]
Step 1 of 2: lipoyl(octanoyl) transferase (EC 2.3.1.181). Genes: lipB (HGR_03837, F3KQP4)
  octanoyl-[ACP] + L-lysyl-[protein] = N(6)-octanoyl-L-lysyl-[protein] + holo-[ACP] + H(+) [RHEA:17665]
Step 2 of 2: lipoyl synthase (EC 2.8.1.8). Genes: lipA (HGR_03832, F3KQP3)
  [[Fe-S] cluster scaffold protein carrying a second [4Fe-4S](2+) cluster] + N(6)-octanoyl-L-lysyl-[protein] + 2 oxidized [2Fe-2S]-[ferredoxin] + 2 S-adenosyl-L-methionine + 4 H(+) = [[Fe-S] cluster scaffold protein] + N(6)-[(R)-dihydrolipoyl]-L-lysyl-[protein] + 4 Fe(3+) + 2 hydrogen sulfide + 2 5'-deoxyadenosine + 2 L-methionine + 2 reduced [2Fe-2S]-[ferredoxin] [RHEA:16585]
